A KEGG organism pathway
Organism: Brevibacterium aurantiacum (Prokaryotes > Bacteria > Actinomycetota > Brevibacterium)
Projected from a reference pathway through KEGG orthologs, so not all of it need apply to this organism.

[Reaction sequence 1]
Step 1: L-Glutamate => N-Acetyl-L-glutamate. Acetyl-CoA + L-Glutamate <=> CoA + N-Acetyl-L-glutamate (R00259, EC 2.3.1.1). Catalysed by amino-acid N-acetyltransferase: BLSMQ_1010; glutamate N-acetyltransferase / amino-acid N-acetyltransferase: BLSMQ_2423; N-acetylglutamate synthase: BLSMQ_1669.
Step 2: N-Acetyl-L-glutamate => N-Acetyl-L-glutamate 5-phosphate. ATP + N-Acetyl-L-glutamate <=> ADP + N-Acetyl-L-glutamate 5-phosphate (R02649, EC 2.7.2.8). Catalysed by acetylglutamate kinase: BLSMQ_2422.
Step 3: N-Acetyl-L-glutamate 5-phosphate => N-Acetyl-L-glutamate 5-semialdehyde. N-Acetyl-L-glutamate 5-semialdehyde + Orthophosphate + NADP+ <=> N-Acetyl-L-glutamate 5-phosphate + NADPH + H+ (R03443, EC 1.2.1.38). Catalysed by N-acetyl-gamma-glutamyl-phosphate reductase: BLSMQ_2424.
Step 4: N-Acetyl-L-glutamate 5-semialdehyde => N-Acetylornithine. N-Acetylornithine + 2-Oxoglutarate <=> N-Acetyl-L-glutamate 5-semialdehyde + L-Glutamate (R02283, EC 2.6.1.11). Catalysed by acetylornithine/N-succinyldiaminopimelate aminotransferase: BLSMQ_2421.
Step 5: N-Acetylornithine => L-Ornithine. N-Acetylornithine + H2O <=> Acetate + L-Ornithine (R00669, EC 3.5.1.16). Catalysed by acetylornithine deacetylase: BLSMQ_1447. Alternatively: N-Acetylornithine + L-Glutamate <=> L-Ornithine + N-Acetyl-L-glutamate (R02282, EC 2.3.1.35). Catalysed by glutamate N-acetyltransferase / amino-acid N-acetyltransferase: BLSMQ_2423.

[Reaction sequence 2]
Step 1: Carbamoyl phosphate + L-Ornithine => L-Citrulline. Carbamoyl phosphate + L-Ornithine <=> Orthophosphate + L-Citrulline (R01398, EC 2.1.3.3). Catalysed by ornithine carbamoyltransferase: BLSMQ_2420.
Step 2: L-Citrulline + L-Aspartate => N-(L-Arginino)succinate. ATP + L-Citrulline + L-Aspartate <=> AMP + Diphosphate + N-(L-Arginino)succinate (R01954, EC 6.3.4.5). Catalysed by argininosuccinate synthase: BLSMQ_3407.
Step 3: N-(L-Arginino)succinate => L-Arginine + Fumarate. N-(L-Arginino)succinate <=> Fumarate + L-Arginine (R01086, EC 4.3.2.1). Catalysed by argininosuccinate lyase: BLSMQ_2418.

[Reaction sequence 3 (genes listed for only part of it)]
Step 1: Ammonia => L-Glutamine. ATP + L-Glutamate + Ammonia <=> ADP + Orthophosphate + L-Glutamine (R00253, EC 6.3.1.2). Catalysed by glutamine synthetase: BLSMQ_0709, BLSMQ_1946, BLSMQ_1963.
Step 2: L-Glutamine => Carbamoyl phosphate. 2 ATP + L-Glutamine + HCO3- + H2O <=> 2 ADP + Orthophosphate + L-Glutamate + Carbamoyl phosphate (R00575, EC 6.3.5.5). Catalysed by carbamoyl-phosphate synthase large subunit: BLSMQ_2198; carbamoyl-phosphate synthase small subunit: BLSMQ_2199.
Step 3: Carbamoyl phosphate => L-Citrulline. Reaction R01398 (BLSMQ_2420), as in step 1 of reaction sequence 2.
Step 4: L-Citrulline => N-(L-Arginino)succinate. Reaction R01954 (BLSMQ_3407), as in step 2 of reaction sequence 2.
Step 5: N-(L-Arginino)succinate => L-Arginine. Reaction R01086 (BLSMQ_2418), as in step 3 of reaction sequence 2.
Step 6: L-Arginine => CO2 + Ammonia. Reaction R13308. No gene is listed for this step.

[Further reactions]
* N-Acetyl-L-citrulline => L-Citrulline. N-Acetyl-L-citrulline + H2O <=> Acetate + L-Citrulline (R09107, EC 3.5.1.16). Catalysed by acetylornithine deacetylase: BLSMQ_1447.
* L-Glutamate <=> Ammonia. L-Glutamate + NAD+ + H2O <=> 2-Oxoglutarate + Ammonia + NADH + H+ (R00243, EC 1.4.1.2, 1.4.1.3). Catalysed by glutamate dehydrogenase (NAD(P)+): BLSMQ_2531; glutamate dehydrogenase: BLSMQ_1533.
* L-Glutamate <=> Ammonia. L-Glutamate + NADP+ + H2O <=> 2-Oxoglutarate + Ammonia + NADPH + H+ (R00248, EC 1.4.1.3, 1.4.1.4). Catalysed by glutamate dehydrogenase (NAD(P)+): BLSMQ_2531; glutamate dehydrogenase (NADP+): BLSMQ_1279.
* L-Glutamine => Ammonia. L-Glutamine + H2O <=> L-Glutamate + Ammonia (R00256, EC 3.5.1.2, 6.3.5.5). Catalysed by glutaminase: BLSMQ_2706; carbamoyl-phosphate synthase large subunit: BLSMQ_2198; carbamoyl-phosphate synthase small subunit: BLSMQ_2199; phosphoribosylformylglycinamidine synthase subunit PurQ / glutaminase: BLSMQ_0672.
* 2-Oxoglutarate => L-Glutamate. L-Alanine + 2-Oxoglutarate <=> Pyruvate + L-Glutamate (R00258, EC 2.6.1.2). Catalysed by alanine-synthesizing transaminase: BLSMQ_3747.

This pathway is Arginine biosynthesis - Brevibacterium aurantiacum.
KEGG pathway blin00220
Class: Metabolism > Amino acid metabolism

[Modules complete in this genome]
* Ornithine biosynthesis, glutamate => ornithine (M00028)
* Arginine biosynthesis, ornithine => arginine (M00844)
